# Carbon fixation pathways in prokaryotes - Tolypothrix sp. PCC 7910
KEGG pathway toq00720
Organism: Tolypothrix sp. PCC 7910 (Prokaryotes > Bacteria > Cyanobacteriota > Tolypothrix)
The steps and any description are KEGG's general ones. This genome's genes are matched to them by orthology.
Class: Metabolism > Energy metabolism

## Reductive citrate cycle (Arnon-Buchanan cycle) (module M00173, partly present)
1. Acetyl-CoA => Pyruvate. 2 Reduced ferredoxin + Acetyl-CoA + CO2 + 2 H+ <=> 2 Oxidized ferredoxin + Pyruvate + CoA (R01196, EC 1.2.7.1). Catalysed by pyruvate-ferredoxin/flavodoxin oxidoreductase: nifJ (HCG51_01360), nifJ (HCG51_15960). Alternatively: Pyruvate + CoA + Oxidized flavodoxin <=> Acetyl-CoA + CO2 + Reduced flavodoxin (R10866, EC 1.2.8.1). Catalysed by pyruvate-ferredoxin/flavodoxin oxidoreductase: nifJ.
2. Pyruvate => Phosphoenolpyruvate. ATP + Pyruvate + H2O <=> AMP + Phosphoenolpyruvate + Orthophosphate (R00199, EC 2.7.9.2). Catalysed by pyruvate, water dikinase: HCG51_19660, ppsA (HCG51_20515), HCG51_22440, ppsA (HCG51_30365).
3. Phosphoenolpyruvate => Oxaloacetate. Orthophosphate + Oxaloacetate <=> H2O + Phosphoenolpyruvate + CO2 (R00345, EC 4.1.1.31). Catalysed by phosphoenolpyruvate carboxylase: ppc (HCG51_10120).
4. Oxaloacetate => (S)-Malate. (S)-Malate + NAD+ <=> Oxaloacetate + NADH + H+ (R00342, EC 1.1.1.37). Catalysed by malate dehydrogenase: mdh (HCG51_18290).
5. (S)-Malate <=> Fumarate. Reaction R01082. No gene is listed for this step.
6. Fumarate <=> Succinate. Quinone + Succinate <=> Hydroquinone + Fumarate (R02164, EC 1.3.5.1). Catalysed by succinate dehydrogenase flavoprotein subunit: HCG51_16460; succinate dehydrogenase iron-sulfur subunit: HCG51_29035; succinate dehydrogenase cytochrome b subunit: HCG51_32465.
7. Succinate => Succinyl-CoA. ATP + Succinate + CoA <=> ADP + Orthophosphate + Succinyl-CoA (R00405, EC 6.2.1.5). Catalysed by succinyl-CoA synthetase alpha subunit: HCG51_33435; succinyl-CoA synthetase beta subunit: HCG51_33440.
8. Succinyl-CoA => 2-Oxoglutarate. Reaction R01197. No gene is listed for this step.
9. 2-Oxoglutarate => Isocitrate. Isocitrate + NADP+ <=> 2-Oxoglutarate + CO2 + NADPH + H+ (R00267, EC 1.1.1.42). Catalysed by isocitrate dehydrogenase: HCG51_20135.
10. Isocitrate => cis-Aconitate. Isocitrate <=> cis-Aconitate + H2O (R01900, EC 4.2.1.3). Catalysed by aconitate hydratase 2 / 2-methylisocitrate dehydratase: acnB (HCG51_30755).
11. cis-Aconitate => Citrate. Citrate <=> cis-Aconitate + H2O (R01325, EC 4.2.1.3). Catalysed by aconitate hydratase 2 / 2-methylisocitrate dehydratase: acnB.
12. Citrate => (3S)-Citryl-CoA. Reaction R01322. No gene is listed for this step.
13. (3S)-Citryl-CoA => Oxaloacetate + Acetyl-CoA. Reaction R00354. No gene is listed for this step.

## Further reactions
Acetyl-CoA => Malonyl-CoA. ATP + Acetyl-CoA + HCO3- <=> ADP + Orthophosphate + Malonyl-CoA (R00742, EC 6.4.1.2). Catalysed by acetyl-CoA carboxylase, biotin carboxylase subunit: accC (HCG51_29005); acetyl-CoA carboxylase carboxyl transferase subunit alpha: HCG51_19280; acetyl-CoA carboxylase carboxyl transferase subunit beta: HCG51_02455; acetyl-CoA carboxylase biotin carboxyl carrier protein: accB (HCG51_06080).
10-Formyltetrahydrofolate => 5,10-Methenyltetrahydrofolate. 5,10-Methenyltetrahydrofolate + H2O <=> 10-Formyltetrahydrofolate + H+ (R01655, EC 3.5.4.9). Catalysed by methylenetetrahydrofolate dehydrogenase (NADP+) / methenyltetrahydrofolate cyclohydrolase: folD (HCG51_01230).
5,10-Methenyltetrahydrofolate => 5,10-Methylenetetrahydrofolate. 5,10-Methylenetetrahydrofolate + NADP+ <=> 5,10-Methenyltetrahydrofolate + NADPH (R01220, EC 1.5.1.5). Catalysed by methylenetetrahydrofolate dehydrogenase (NADP+) / methenyltetrahydrofolate cyclohydrolase: folD.
5,10-Methylenetetrahydrofolate => 5-Methyltetrahydrofolate. 5-Methyltetrahydrofolate + NAD+ <=> 5,10-Methylenetetrahydrofolate + NADH + H+ (R07168, EC 1.5.1.54). Catalysed by methylenetetrahydrofolate reductase (NADH): HCG51_30900.
Acetyl phosphate <=> Acetate. ATP + Acetate <=> ADP + Acetyl phosphate (R00315, EC 2.7.2.1). Catalysed by acetate kinase: HCG51_28145.
Acetate => Acetyl-CoA. ATP + Acetate + CoA <=> AMP + Diphosphate + Acetyl-CoA (R00235, EC 6.2.1.1). Catalysed by acetyl-CoA synthetase: acs (HCG51_22510).
